A KEGG organism pathway
Organism: Candidatus Parvibacillus calidus (Prokaryotes > Bacteria > Bacteroidota > Parvibacillus)
The steps and any description are KEGG's general ones. This genome's genes are matched to them by orthology.
Only part of this genome's gene assignments is listed here.

## Reactions
- Digalactosyl-diacylglycerol => 1,2-Diacyl-3-beta-D-galactosyl-sn-glycerol. Digalactosyl-diacylglycerol + H2O <=> 1,2-Diacyl-3-beta-D-galactosyl-sn-glycerol + D-Galactose (R04470, EC 3.2.1.22). Catalysed by alpha-galactosidase: HWD63_10495.
- Glycerol <=> D-Glyceraldehyde. Glycerol + NADP+ <=> D-Glyceraldehyde + NADPH + H+ (R01041, EC 1.1.1.2). Catalysed by alcohol dehydrogenase (NADP+): HWD63_03910.

The pathway described above: Glycerolipid metabolism - Candidatus Parvibacillus calidus
KEGG pathway pcau00561
Class: Metabolism > Lipid metabolism
